A KEGG organism pathway
Organism: Pseudactinotalea sp. HY158 (Prokaryotes > Bacteria > Actinomycetota > Pseudactinotalea)
Derived from the reference map by orthology, which does not show that the pathway is active here.

Interactions and regulation (reference wiring, genes placed by orthology)
* Orthophosphate is linked to the complex of GCE65_14370 [pstB] + pstA + pstC + pstS (relation type not given).
* Thiamine is linked to the complex of GCE65_15165 [thiQ] + GCE65_15170 [thiP] + GCE65_15175 [thiB] (relation type not given).
* Molybdate is linked to the complex of modB + modA (relation type not given).
* L-Glutamate is linked to the complex of GCE65_06185 [gluA] + GCE65_03070 [gluD]/GCE65_06200 [gluD] + GCE65_03075 [gluC]/GCE65_06195 [gluC] + GCE65_03080 [gluB]/GCE65_06190 [gluB] (relation type not given).
* Maltose/Maltodextrin is linked to ugpC/GCE65_02260 [msmX]/GCE65_05395 [msmX] (relation type not given).
* Betaine/Choline/L-Proline is linked to the complex of GCE65_04535 [proV] + GCE65_04530 [proW] + GCE65_04525 [proX] (relation type not given).
* Betaine/Choline/L-Proline is linked to the complex of GCE65_02795 [opuA]/GCE65_07905 [opuA] + GCE65_02785 [opuBD] group (GCE65_02785 [opuBD], GCE65_02790 [opuBD], GCE65_07900 [opuBD], GCE65_07910 [opuBD]) + GCE65_02780 [opuC]/GCE65_07915 [opuC] (relation type not given).
* Galactose oligosaccharide/Cyclomaltodextrin/Maltodextrin is linked to ugpC/GCE65_02260 [msmX]/GCE65_05395 [msmX] (relation type not given).
* Melibiose/Raffinose/Isomaltotriose is linked to the complex of ugpC/GCE65_02260 [msmX]/GCE65_05395 [msmX] + GCE65_10910 [msmG] + GCE65_10905 [msmF] + GCE65_10900 [msmE] (relation type not given).
* Mannitol/D-Sorbitol is linked to the complex of ugpC/GCE65_02260 [msmX]/GCE65_05395 [msmX] + GCE65_09100 [smoG]/GCE65_11085 [smoG]/GCE65_11480 [smoG] + GCE65_09095 [smoF]/GCE65_11090 [smoF]/GCE65_11485 [smoF] + GCE65_09090 [smoE]/GCE65_11095 [smoE]/GCE65_11490 [smoE] (relation type not given).
* D-Methionine is linked to the complex of GCE65_13100 [metN] + GCE65_13105 [metI] + GCE65_13095 [metQ] (relation type not given).
* Sucrose/Maltose/alpha,alpha-Trehalose is linked to the complex of GCE65_04185 [aglE] + ugpC/GCE65_02260 [msmX]/GCE65_05395 [msmX] + GCE65_04195 [aglG] + GCE65_04190 [aglF] (relation type not given).
* N-Acetyl-D-glucosamine is linked to the complex of GCE65_06605 [ngcG] + GCE65_06600 [ngcF] + ngcE (relation type not given).
* Glutathione is linked to the complex of GCE65_04070 [gsiD] + GCE65_04060 [gsiC] + GCE65_04055 [gsiB] (relation type not given).
* Cellobiose is linked to ugpC/GCE65_02260 [msmX]/GCE65_05395 [msmX] (relation type not given).
* alpha-1,5-L-Arabinobiose/alpha-1,5-L-Arabinotriose/alpha-1,5-L-Arabinotetraose is linked to ugpC/GCE65_02260 [msmX]/GCE65_05395 [msmX] (relation type not given).
* Chitobiose is linked to ugpC/GCE65_02260 [msmX]/GCE65_05395 [msmX] (relation type not given).
* Manganese is linked to the complex of GCE65_03270 [mntA] + GCE65_03275 [mntB] + GCE65_03265 [mntC] (relation type not given).
* Coelichelin/Fe-enterobactin is linked to the complex of GCE65_11645 [fagD] + GCE65_11660 [fepD] + GCE65_11650 [fepC] + GCE65_11655 [fepG] (relation type not given).
* D-Glucose/D-Mannose is linked to the complex of ugpC/GCE65_02260 [msmX]/GCE65_05395 [msmX] + GCE65_10320 [gtsC] + GCE65_10315 [gtsB] + GCE65_10310 [gtsA] (relation type not given).
* Adenosine/Inosine/Uridine is linked to the complex of GCE65_13005 [bmpA] + GCE65_12990 [nupC] + GCE65_13000 [nupA] + GCE65_12995 [nupB] (relation type not given).
* Zinc cation is linked to the complex of GCE65_08440 [znuB] + GCE65_08430 [znuA] (relation type not given).
* D-Xylose is linked to the complex of GCE65_05335 [xylG] + GCE65_05340 [xylH] + GCE65_05330 [xylF] (relation type not given).
* AI-2/D-Ribose/D-Xylose is linked to the complex of GCE65_02595 [rbsA] group (GCE65_02595 [rbsA], GCE65_09450 [rbsA], GCE65_11290 [rbsA], GCE65_11350 [rbsA], GCE65_11835 [rbsA], GCE65_15490 [rbsA]) + GCE65_02590 [rbsC] group (GCE65_02590 [rbsC], GCE65_02600 [rbsC], GCE65_09055 [rbsC], GCE65_09440 [rbsC], GCE65_11285 [rbsC], GCE65_11340 [rbsC], GCE65_11345 [rbsC], GCE65_11855 [rbsC], GCE65_15495 [rbsC]) + GCE65_02605 [rbsB] group (GCE65_02605 [rbsB], GCE65_09060 [rbsB], GCE65_09445 [rbsB], GCE65_11280 [rbsB], GCE65_11335 [rbsB], GCE65_11840 [rbsB], GCE65_15500 [rbsB]) (relation type not given).
* Biotin is linked to GCE65_01050 [bioY] (relation type not given).
* D-Rhamnose is linked to the complex of GCE65_11185 [rhaT] + GCE65_11195 [rhaQ] + GCE65_11190 [rhaP] + rhaS (relation type not given).
* Biotin is linked to GCE65_01050 [bioY] (relation type not given).
* myo-Inositol is linked to the complex of GCE65_11745 [inositol transport system ATP-binding protein] + rbsC + GCE65_11755 [inositol transport system substrate-binding protein] (relation type not given).

Genes
* modA (GCE65_02630): molybdate ABC transporter substrate-binding protein [K02020]
* modB (GCE65_02635): molybdate ABC transporter permease subunit [K02017, K02018; EC 7.3.2.5]
* GCE65_15175: thiamine ABC transporter substrate-binding protein [K02064]
* GCE65_15170: ABC transporter permease subunit [K02063]
* GCE65_15165: ATP-binding cassette domain-containing protein [K02062; EC 7.6.2.15]
* GCE65_04525: glycine/betaine ABC transporter substrate-binding protein [K02002]
* GCE65_04530: ABC transporter permease subunit [K02001]
* GCE65_04535: betaine/proline/choline family ABC transporter ATP-binding protein [K02000; EC 7.6.2.9]
* GCE65_02780: glycine/betaine ABC transporter [K05845]
* GCE65_07915: glycine/betaine ABC transporter substrate-binding protein [K05845]
* GCE65_02785: ABC transporter permease subunit [K05846]
* GCE65_02790: ABC transporter permease subunit [K05846]
* GCE65_07900: ABC transporter permease subunit [K05846]
* GCE65_07910: ABC transporter permease subunit [K05846]
* GCE65_02795: ATP-binding cassette domain-containing protein [K05847; EC 7.6.2.9]
* GCE65_07905: betaine/proline/choline family ABC transporter ATP-binding protein [K05847; EC 7.6.2.9]
* ugpC (GCE65_02080): sn-glycerol-3-phosphate ABC transporter ATP-binding protein UgpC [K10112; EC 7.5.2.-]
* GCE65_02260: ATP-binding cassette domain-containing protein [K10112; EC 7.5.2.-]
* GCE65_05395: ATP-binding cassette domain-containing protein [K10112; EC 7.5.2.-]
* GCE65_10900: extracellular solute-binding protein [K10117]
* GCE65_10905: ABC transporter permease subunit [K10118]
* GCE65_10910: ABC transporter permease subunit [K10119]
* GCE65_09090: extracellular solute-binding protein [K10227]
* GCE65_11095: extracellular solute-binding protein [K10227]
* GCE65_11490: extracellular solute-binding protein [K10227]
* GCE65_09095: ABC transporter permease subunit [K10228]
* GCE65_11090: ABC transporter permease subunit [K10228]
* GCE65_11485: ABC transporter permease subunit [K10228]
* GCE65_09100: ABC transporter permease subunit [K10229]
* GCE65_11085: ABC transporter permease subunit [K10229]
* GCE65_11480: ABC transporter permease subunit [K10229]
* GCE65_04185: extracellular solute-binding protein [K10232]
* GCE65_04190: ABC transporter permease subunit [K10233]
* GCE65_04195: ABC transporter permease subunit [K10234]
* ngcE (GCE65_06595): carbohydrate ABC transporter, N-acetylglucosamine/diacetylchitobiose-binding protein [K10200]
* GCE65_06600: ABC transporter permease subunit [K10201]
* GCE65_06605: ABC transporter permease subunit [K10202]
* GCE65_08845: substrate-binding domain-containing protein [K10546]
* GCE65_08855: sugar ABC transporter permease [K10547]
* GCE65_08850: ATP-binding cassette domain-containing protein [K10548; EC 7.5.2.-]
* GCE65_13005: BMP family ABC transporter substrate-binding protein [K07335]
* GCE65_12995: ABC transporter permease [K23535]
* GCE65_12990: ABC transporter permease [K23536]
* GCE65_13000: ATP-binding cassette domain-containing protein [K23537]
* GCE65_10310: extracellular solute-binding protein [K17315]
* GCE65_10315: ABC transporter permease subunit [K17316]
* GCE65_10320: ABC transporter permease subunit [K17317]
* GCE65_02605: substrate-binding domain-containing protein [K10439]
* GCE65_09060: substrate-binding domain-containing protein [K10439]
* GCE65_09445: substrate-binding domain-containing protein [K10439]
* GCE65_11280: substrate-binding domain-containing protein [K10439]
* GCE65_11335: substrate-binding domain-containing protein [K10439]
* GCE65_11840: substrate-binding domain-containing protein [K10439]
* GCE65_15500: substrate-binding domain-containing protein [K10439]
* GCE65_02590: ABC transporter permease [K10440]
* GCE65_02600: ABC transporter permease [K10440]
* GCE65_09055: ABC transporter permease [K10440]
* GCE65_09440: ABC transporter permease [K10440]
* GCE65_11285: ABC transporter permease [K10440]
* GCE65_11340: ABC transporter permease [K10440]
* GCE65_11345: ABC transporter permease [K10440]
* GCE65_11855: ABC transporter permease [K10440]
* GCE65_15495: ABC transporter permease [K10440]
* GCE65_02595: ATP-binding cassette domain-containing protein [K10441; EC 7.5.2.7]
* GCE65_09450: ATP-binding cassette domain-containing protein [K10441; EC 7.5.2.7]
* GCE65_11290: ATP-binding cassette domain-containing protein [K10441; EC 7.5.2.7]
* GCE65_11350: ATP-binding cassette domain-containing protein [K10441; EC 7.5.2.7]
* GCE65_11835: ATP-binding cassette domain-containing protein [K10441; EC 7.5.2.7]
* GCE65_15490: ATP-binding cassette domain-containing protein [K10441; EC 7.5.2.7]
* GCE65_05330: substrate-binding domain-containing protein [K10543]
* GCE65_05340: ABC transporter permease [K10544]
* GCE65_05335: ATP-binding cassette domain-containing protein [K10545; EC 7.5.2.10]
* rhaS (GCE65_11200): rhamnose ABC transporter substrate-binding protein [K10559]
* GCE65_11190: ABC transporter permease [K10560]
* GCE65_11195: ABC transporter permease [K10561]
* GCE65_11185: ATP-binding cassette domain-containing protein [K10562; EC 7.5.2.-]
* GCE65_11755: substrate-binding domain-containing protein [K17213]
* rbsC (GCE65_11750): ribose ABC transporter permease [K17214]
* GCE65_11745: ATP-binding cassette domain-containing protein [K17215]
* pstS (GCE65_14385): phosphate ABC transporter substrate-binding protein PstS [K02040]
* pstC (GCE65_14380): phosphate ABC transporter permease subunit PstC [K02037]
* pstA (GCE65_14375): phosphate ABC transporter permease PstA [K02038]
* GCE65_14370: phosphate ABC transporter ATP-binding protein [K02036; EC 7.3.2.1]
* GCE65_03080: transporter substrate-binding domain-containing protein [K10005]
* GCE65_06190: transporter substrate-binding domain-containing protein [K10005]
* GCE65_03075: ABC transporter permease subunit [K10006]
* GCE65_06195: ABC transporter permease subunit [K10006]
* GCE65_03070: ABC transporter permease subunit [K10007]
* GCE65_06200: ABC transporter permease subunit [K10007]
* GCE65_06185: ATP-binding cassette domain-containing protein [K10008; EC 7.4.2.1]
* GCE65_13095: methionine ABC transporter substrate-binding protein [K02073]
* GCE65_13105: ABC transporter permease subunit [K02072]
* GCE65_13100: ATP-binding cassette domain-containing protein [K02071]
* GCE65_04055: ABC transporter family substrate-binding protein [K13889]
* GCE65_04060: ABC transporter permease subunit [K13890]
* GCE65_04070: ABC transporter permease subunit [K13891]
* GCE65_11645: ABC transporter substrate-binding protein [K25286]
* GCE65_11660: iron chelate uptake ABC transporter family permease subunit [K23186]
* GCE65_11655: iron chelate uptake ABC transporter family permease subunit [K23187]
* GCE65_11650: ATP-binding cassette domain-containing protein [K23188; EC 7.2.2.17, 7.2.2.-]
* GCE65_03265: metal ABC transporter substrate-binding protein [K11601]
* GCE65_03275: iron chelate uptake ABC transporter family permease subunit [K11602]
* GCE65_03270: ATP-binding cassette domain-containing protein [K11603; EC 7.2.2.5]
* GCE65_08430: zinc ABC transporter substrate-binding protein [K09815]
* GCE65_08440: iron chelate uptake ABC transporter family permease subunit [K09816]
* GCE65_01050: biotin transporter BioY [K03523]
* GCE65_12505: FtsX-like permease family protein [K09811]
* ftsE (GCE65_12510): cell division ATP-binding protein FtsE [K09812]
* GCE65_00455: ATP-binding cassette domain-containing protein [K18887]
* GCE65_00450: ATP-binding cassette domain-containing protein [K18888]

The pathway described above: ABC transporters - Pseudactinotalea sp. HY158
KEGG pathway psei02010
Class: Environmental Information Processing > Membrane transport

The ATP-binding cassette (ABC) transporters form one of the largest known protein families, and are widespread in bacteria, archaea, and eukaryotes. They couple ATP hydrolysis to active transport of a wide variety of substrates such as ions, sugars, lipids, sterols, peptides, proteins, and drugs. The structure of a prokaryotic ABC transporter usually consists of three components; typically two integral membrane proteins each having six transmembrane segments, two peripheral proteins that bind and hydrolyze ATP, and a periplasmic (or lipoprotein) substrate-binding protein. Many of the genes for the three components form operons as in fact observed in many bacterial and archaeal genomes. On the other hand, in a typical eukaryotic ABC transporter, the membrane spanning protein and the ATP-binding protein are fused, forming a multi-domain protein with the membrane-spanning domain (MSD) and the nucleotide-binding domain (NBD).
